L-methionine biosynthesis via salvage pathway in Vulcanisaeta moutnovskia 768-28

Class: Amino-acid biosynthesis. Proteins placed by automatic annotation (unreviewed entries).

Sub-pathway: S-methyl-5-thio-alpha-D-ribose 1-phosphate from S-methyl-5'-thioadenosine (phosphorylase route)
Step 1 of 1: S-methyl-5'-thioadenosine phosphorylase (EC 2.4.2.28). Genes: mtnP (VMUT_1469, F0QT85)
  S-methyl-5'-thioadenosine + phosphate = 5-(methylsulfanyl)-alpha-D-ribose 1-phosphate + adenine [RHEA:11852]
